Novobiocin biosynthesis in Pyrobaculum oguniense (strain DSM 13380 / JCM 10595 / TE7)
Subsystem of Path2Models BMID000000142021, a genome-scale metabolic model of Pyrobaculum oguniense (strain DSM 13380 / JCM 10595 / TE7). It holds 2 reactions and 6 genes.
The model assigns no subsystems; reactions are grouped by the KEGG pathway of their KEGG reaction, so a group may be only a fragment of its pathway. Arrows are two-way because the pipeline did not curate directions.

reaction | equation | compartment | EC | gene rule | PMID
MNXR32524_i: L-tyrosine:2-oxoglutarate aminotransferase | 2-oxoglutarate + L-tyrosine zwitterion <-> 3-(4-hydroxyphenyl)pyruvate + L-glutamate | intracellular | 2.6.1.1, 2.6.1.5, 2.6.1.57, 2.6.1.9 | Pogu_0084 or Pogu_0222 or Pogu_1280 or Pogu_2325 or Pogu_2365 | -
MNXR4402_i: Prephenate:NAD+ oxidoreductase(decarboxylating) | prephenate + NAD(+) <-> NADH(2-) + CO(2) + 3-(4-hydroxyphenyl)pyruvate | intracellular | 1.3.1.12, 1.3.1.43, 1.3.1.52 | Pogu_0099 | -

Genes: Pogu_0084, Pogu_0222, Pogu_1280, Pogu_2325, Pogu_2365, Pogu_0099